A KEGG organism pathway
Organism: Vibrio japonicus (Prokaryotes > Bacteria > other Gammaproteobacteria > Vibrio)
The steps and any description are KEGG's general ones. This genome's genes are matched to them by orthology.

## Reaction sequence 1 (genes listed for only part of it)
(1) Pyruvate => (R)-2-Methylmalate. Reaction R07399. No gene is listed for this step.
(2) (R)-2-Methylmalate <=> 2-Methylmaleate. (R)-2-Methylmalate <=> 2-Methylmaleate + H2O (R03896, EC 4.2.1.35). Catalysed by 3-isopropylmalate/(R)-2-methylmalate dehydratase large subunit: leuC (NP165_02185); 3-isopropylmalate/(R)-2-methylmalate dehydratase small subunit: leuD (NP165_02180).
(3) 2-Methylmaleate <=> D-erythro-3-Methylmalate. 2-Methylmaleate + H2O <=> D-erythro-3-Methylmalate (R03898, EC 4.2.1.35). Catalysed by 3-isopropylmalate/(R)-2-methylmalate dehydratase large subunit: leuC; 3-isopropylmalate/(R)-2-methylmalate dehydratase small subunit: leuD.
(4) D-erythro-3-Methylmalate <=> 2-Oxobutanoate. 2-Oxobutanoate + CO2 + NADH + H+ <=> D-erythro-3-Methylmalate + NAD+ (R00994, EC 1.1.1.85). Catalysed by 3-isopropylmalate dehydrogenase: leuB (NP165_02190).

## Further reactions
Pyruvate => (S)-2-Acetolactate. (S)-2-Acetolactate + CO2 <=> 2 Pyruvate (R00226, EC 2.2.1.6). Catalysed by acetolactate synthase I/II/III large subunit: ilvG (NP165_00105), NP165_02255; acetolactate synthase I/III small subunit: ilvN (NP165_02260); acetolactate synthase II small subunit: ilvM (NP165_00100).
Itaconate <=> Itaconyl-CoA. ATP + Itaconate + CoA <=> ADP + Orthophosphate + Itaconyl-CoA (R02404, EC 6.2.1.5). Catalysed by succinyl-CoA synthetase alpha subunit: sucD (NP165_09245); succinyl-CoA synthetase beta subunit: sucC (NP165_09250).

The pathway described above: C5-Branched dibasic acid metabolism - Vibrio japonicus
KEGG pathway vjp00660
Class: Metabolism > Carbohydrate metabolism
